16S rRNA modification in Thaumasiovibrio subtropicus C4V358

Genome GCF_019703835.1 (Gammaproteobacteria); 12 of 16 orthologous groups present.

- RsmA, 16S rRNA A1518 and A1519 N6-dimethyltransferase RsmA/KsgA/DIM1 (COG0030; EC 2.1.1.182): TSUB_RS01620 (WP_087020846.1, 271 aa)
- RsmB, 16S rRNA C967 or C1407 C5-methylase, RsmB/RsmF family (COG0144; EC 2.1.1.176): TSUB_RS07660 (WP_087017712.1, 475 aa), TSUB_RS16145 (WP_087023587.1, 436 aa)
- RsmC, 16S rRNA G1207 or 23S rRNA G1835 methylase RsmC/RlmG (COG2813; EC 2.1.1.172;EC 2.1.1.174): TSUB_RS03840 (WP_087024312.1, 383 aa), TSUB_RS14035 (WP_087022205.1, 341 aa)
- RsmD, 16S rRNA G966 N2-methylase RsmD (COG0742; EC 2.1.1.171): TSUB_RS15520 (WP_087020523.1, 200 aa)
- RsmE, 16S rRNA U1498 N3-methylase RsmE (COG1385; EC 2.1.1.193): TSUB_RS02725 (WP_087023891.1, 243 aa)
- RsmG, 16S rRNA G527 N7-methylase RsmG (COG0357; EC 2.1.1.170): TSUB_RS16300 (WP_087023647.1, 205 aa)
- RmsH, 16S rRNA C1402 N4-methylase RsmH (COG0275; EC 2.1.1.199): TSUB_RS02210 (WP_087016756.1, 316 aa)
- RsmI, 16S rRNA C1402 (ribose-2'-O) methylase RsmI (COG0313; EC 2.1.1.198): TSUB_RS02195 (WP_087016622.1, 286 aa)
- RimM, 16S rRNA maturation factor RimM (COG0806): TSUB_RS03265 (WP_087018135.1, 175 aa)
- RsuA, 16S rRNA U516 or 23S rRNA U2605 pseudouridylate synthase RsuA (COG1187; EC 5.4.99.19): TSUB_RS05920 (WP_087019848.1, 316 aa), TSUB_RS08190 (WP_087016034.1, 230 aa), TSUB_RS11810 (WP_087016472.1, 340 aa)
- YbeY, 16S rRNA maturation RNase YbeY (COG0319): TSUB_RS12445 (WP_087019382.1, 154 aa)
- RlmE, 16S rRNA U1369 methylase RlmE/FtsJ (COG0293): TSUB_RS02630 (WP_087023926.1, 209 aa)
Not found in this genome: IMP4 (COG2136), Nop10 (COG2260), Tsr3 (COG2042), GAR1 (COG3277)
